MapMan bin: RNA processing > ribonuclease activities > RNA-dependent RNase P complex
Species: Vaccinium macrocarpon
Database: MapMan bin assignment (PLAZA 5.0)
Identifier: 16.6.3
Parent bin: RNA processing > ribonuclease activities
Child terms with annotated genes: RNA processing > ribonuclease activities > RNA-dependent RNase P complex > component POP1 (3); RNA processing > ribonuclease activities > RNA-dependent RNase P complex > component RPP30/POP2 (1); RNA processing > ribonuclease activities > RNA-dependent RNase P complex > component RPP38/POP3 (1); RNA processing > ribonuclease activities > RNA-dependent RNase P complex > component RPP29/POP4 (1); RNA processing > ribonuclease activities > RNA-dependent RNase P complex > component RPP14/POP5 (1); RNA processing > ribonuclease activities > RNA-dependent RNase P complex > component RPP25/POP6 or RPP20/POP7 (5)

RNA processing > ribonuclease activities > RNA-dependent RNase P complex > component POP1 (3):
- vmacro02393
- vmacro07358
- vmacro23005

RNA processing > ribonuclease activities > RNA-dependent RNase P complex > component RPP30/POP2 (1):
vmacro14498

RNA processing > ribonuclease activities > RNA-dependent RNase P complex > component RPP38/POP3 (1):
- vmacro15094

RNA processing > ribonuclease activities > RNA-dependent RNase P complex > component RPP29/POP4 (1):
- vmacro08700

RNA processing > ribonuclease activities > RNA-dependent RNase P complex > component RPP14/POP5 (1):
- vmacro06473

RNA processing > ribonuclease activities > RNA-dependent RNase P complex > component RPP25/POP6 or RPP20/POP7 (5):
vmacro01480, vmacro02747, vmacro04375, vmacro14765, vmacro21857
